L-arginine biosynthesis in Virgibacillus profundi

Class: Amino-acid biosynthesis. Proteins placed by automatic annotation (unreviewed entries).

Sub-pathway: N(2)-acetyl-L-ornithine from L-glutamate
Step 1 of 4: amino-acid N-acetyltransferase (EC 2.3.1.1); glutamate N-acetyltransferase (EC 2.3.1.35). Genes: argJ (CIL05_10515, A0A2A2IDI9)
  L-glutamate + acetyl-CoA = N-acetyl-L-glutamate + CoA + H(+) [RHEA:24292]
  N(2)-acetyl-L-ornithine + L-glutamate = N-acetyl-L-glutamate + L-ornithine [RHEA:15349]
Step 2 of 4: acetylglutamate kinase (EC 2.7.2.8). Genes: argB (CIL05_10520, A0A2A2IF61)
  N-acetyl-L-glutamate + ATP = N-acetyl-L-glutamyl 5-phosphate + ADP [RHEA:14629]
Step 3 of 4: N-acetyl-gamma-glutamyl-phosphate reductase (EC 1.2.1.38). Genes: argC (CIL05_10510, A0A2A2IEJ6)
  N-acetyl-L-glutamate 5-semialdehyde + phosphate + NADP(+) = N-acetyl-L-glutamyl 5-phosphate + NADPH + H(+) [RHEA:21588]
Step 4 of 4: acetylornithine transaminase (EC 2.6.1.11). Genes: argD (CIL05_10525, A0A2A2ICQ5)
  N(2)-acetyl-L-ornithine + 2-oxoglutarate = N-acetyl-L-glutamate 5-semialdehyde + L-glutamate [RHEA:18049]

Sub-pathway: carbamoyl phosphate from bicarbonate
Step 1 of 1: carbamoyl-phosphate synthase (glutamine-hydrolyzing) (EC 6.3.5.5). Genes: carA (CIL05_08635, A0A2A2IFC5)
  hydrogencarbonate + L-glutamine + 2 ATP + H2O = carbamoyl phosphate + L-glutamate + 2 ADP + phosphate + 2 H(+) [RHEA:18633]
  L-glutamine + H2O = L-glutamate + NH4(+) [RHEA:15889]
Step 1 of 1: carbamoyl-phosphate synthase (glutamine-hydrolyzing) (EC 6.3.5.5); carbamoyl-phosphate synthase (ammonia) (EC 6.3.4.16). Genes: carB (CIL05_10530, A0A2A2IDZ4), carB (CIL05_08640, A0A2A2IFN8)
  hydrogencarbonate + L-glutamine + 2 ATP + H2O = carbamoyl phosphate + L-glutamate + 2 ADP + phosphate + 2 H(+) [RHEA:18633]
  hydrogencarbonate + NH4(+) + 2 ATP = carbamoyl phosphate + 2 ADP + phosphate + 2 H(+) [RHEA:18029]

Sub-pathway: L-arginine from L-ornithine and carbamoyl phosphate
Step 2 of 3: argininosuccinate synthase (EC 6.3.4.5). Genes: argG (CIL05_02900, A0A2A2IHZ7)
  L-citrulline + L-aspartate + ATP = 2-(N(omega)-L-arginino)succinate + AMP + diphosphate + H(+) [RHEA:10932]
Step 3 of 3: argininosuccinate lyase (EC 4.3.2.1). Genes: argH (CIL05_02895, A0A2A2IKC9)
  2-(N(omega)-L-arginino)succinate = fumarate + L-arginine [RHEA:24020]

Not placed at a step:
Other members. Genes: argR (CIL05_14155, A0A2A2IDG3)
